Glyoxylate and dicarboxylate metabolism - Nitratireductor thuwali
KEGG pathway ntu00630
Organism: Nitratireductor thuwali (Prokaryotes > Bacteria > Alphaproteobacteria > Nitratireductor)
Projected from a reference pathway through KEGG orthologs, so not all of it need apply to this organism.
Class: Metabolism > Carbohydrate metabolism

## Glyoxylate cycle (module M00012, complete in this genome)
Step 1: Acetyl-CoA + Oxaloacetate <=> Citrate. Citrate + CoA <=> Acetyl-CoA + H2O + Oxaloacetate (R00351, EC 2.3.3.1). Catalysed by citrate synthase: gltA_1 (NTH_03924), gltA_2 (NTH_04504).
Step 2: Citrate <=> cis-Aconitate. Citrate <=> cis-Aconitate + H2O (R01325, EC 4.2.1.3). Catalysed by aconitate hydratase A / 2-methylisocitrate dehydratase: acnA (NTH_01871).
Step 3: cis-Aconitate <=> Isocitrate. Isocitrate <=> cis-Aconitate + H2O (R01900, EC 4.2.1.3). Catalysed by aconitate hydratase A / 2-methylisocitrate dehydratase: acnA.
Step 4: Isocitrate => Glyoxylate. Isocitrate <=> Succinate + Glyoxylate (R00479, EC 4.1.3.1). Catalysed by isocitrate/methylisocitrate lyase: icl (NTH_02907).
Step 5: Acetyl-CoA + Glyoxylate <=> (S)-Malate. (S)-Malate + CoA <=> Acetyl-CoA + H2O + Glyoxylate (R00472, EC 2.3.3.9). Catalysed by malate synthase: glcB (NTH_02274).
Step 6: (S)-Malate <=> Oxaloacetate. (S)-Malate + NAD+ <=> Oxaloacetate + NADH + H+ (R00342, EC 1.1.1.37). Catalysed by malate dehydrogenase: mdh (NTH_01765).

## Propanoyl-CoA metabolism, propanoyl-CoA => succinyl-CoA (module M00741, complete in this genome)
Step 1: Propanoyl-CoA => (S)-Methylmalonyl-CoA. ATP + Propanoyl-CoA + HCO3- <=> ADP + Orthophosphate + (S)-Methylmalonyl-CoA (R01859, EC 6.4.1.3). Catalysed by propionyl-CoA carboxylase alpha subunit: accA1_1 (NTH_00284); propionyl-CoA carboxylase beta subunit: pccB_1 (NTH_04107); acetyl-CoA/propionyl-CoA/long-chain acyl-CoA carboxylase, biotin carboxylase, biotin carboxyl carrier protein: accA1_4 (NTH_04466).
Step 2: (S)-Methylmalonyl-CoA => (R)-Methylmalonyl-CoA. (R)-Methylmalonyl-CoA <=> (S)-Methylmalonyl-CoA (R02765, EC 5.1.99.1). Catalysed by methylmalonyl-CoA/ethylmalonyl-CoA epimerase: NTH_03685.
Step 3: (R)-Methylmalonyl-CoA <=> Succinyl-CoA (R00833, EC 5.4.99.2). Catalysed by methylmalonyl-CoA mutase: mutB (NTH_03359), mutA (NTH_03360).

## Further reactions
- Acetyl-CoA => Acetoacetyl-CoA. 2 Acetyl-CoA <=> CoA + Acetoacetyl-CoA (R00238, EC 2.3.1.9). Catalysed by acetyl-CoA C-acetyltransferase: thlA (NTH_00511), phbA (NTH_01791), fadA_1 (NTH_02533), fadI (NTH_03353).
- Acetoacetyl-CoA => (R)-3-Hydroxybutanoyl-CoA. (R)-3-Hydroxybutanoyl-CoA + NADP+ <=> Acetoacetyl-CoA + NADPH + H+ (R01977, EC 1.1.1.36). Catalysed by acetoacetyl-CoA reductase: fabG_4 (NTH_01790).
- (2S)-Ethylmalonyl-CoA <=> (2R)-Ethylmalonyl-CoA (R09979, EC 5.1.99.1). Catalysed by methylmalonyl-CoA/ethylmalonyl-CoA epimerase: NTH_03685.
- 2-Phosphoglycolate => Glycolate. 2-Phosphoglycolate + H2O <=> Glycolate + Orthophosphate (R01334, EC 3.1.3.18). Catalysed by phosphoglycolate phosphatase: gph (NTH_00026), NTH_00283.
- Glycolate + Oxygen <=> Glyoxylate + Hydrogen peroxide (R00475, EC 1.1.3.15). Catalysed by glycolate dehydrogenase FAD-linked subunit: NTH_02955; glycolate dehydrogenase FAD-binding subunit: NTH_02952; glycolate dehydrogenase iron-sulfur subunit: lutA_1 (NTH_02950).
- Hydrogen peroxide => Oxygen. 2 Hydrogen peroxide <=> Oxygen + 2 H2O (R00009, EC 1.11.1.6). Catalysed by catalase: katA (NTH_01509).
- Glycine => L-Serine. 5,10-Methylenetetrahydrofolate + Glycine + H2O <=> Tetrahydrofolate + L-Serine (R00945, EC 2.1.2.1). Catalysed by glycine hydroxymethyltransferase: glyA2 (NTH_03618).
- Hydroxypyruvate => D-Glycerate. D-Glycerate + NAD+ <=> Hydroxypyruvate + NADH + H+ (R01388, EC 1.1.1.26, 1.1.1.81). Catalysed by glyoxylate reductase: NTH_02245; glyoxylate/hydroxypyruvate reductase: ghrA_1 (NTH_02491), ghrA_2 (NTH_04392).
- Hydroxypyruvate => D-Glycerate. D-Glycerate + NADP+ <=> Hydroxypyruvate + NADPH + H+ (R01392, EC 1.1.1.79, 1.1.1.81). Catalysed by glyoxylate/hydroxypyruvate reductase: ghrA_1, ghrA_2.
- Glycine => Ammonia. Glycine + Tetrahydrofolate + NAD+ <=> 5,10-Methylenetetrahydrofolate + Ammonia + CO2 + NADH + H+ (R01221, EC 1.4.1.27). Catalysed by glycine cleavage system P protein (glycine dehydrogenase): gcvP (NTH_00294); dihydrolipoyl dehydrogenase: lpd3 (NTH_01773), lpd (NTH_03947); glycine cleavage system T protein (aminomethyltransferase): gcvT_1 (NTH_00292); glycine cleavage system H protein: gcvH (NTH_00293).
- L-Aspartate + Glyoxylate => Glycine + Oxaloacetate. Glycine + Oxaloacetate <=> Glyoxylate + L-Aspartate (R00373, EC 2.6.1.35). Catalysed by glycine---oxaloacetate transaminase: NTH_00115.
- Glycine + Glyoxylate => D-erythro-3-Hydroxyaspartate. D-erythro-3-Hydroxyaspartate <=> Glycine + Glyoxylate (R09718, EC 4.1.3.41). Catalysed by 3-hydroxy-D-aspartate aldolase: dhaa (NTH_00113).
- D-erythro-3-Hydroxyaspartate => Iminoaspartate. D-erythro-3-Hydroxyaspartate <=> Iminoaspartate + H2O (R13464, EC 4.2.1.184). Catalysed by (3S)-3-hydroxy-D-aspartate dehydratase: psdht (NTH_00114).
- Formate <=> CO2. Formate + NAD+ <=> H+ + CO2 + NADH (R00519, EC 1.17.1.9). Catalysed by formate dehydrogenase major subunit: NTH_00133, fdnG (NTH_00147); formate dehydrogenase iron-sulfur subunit: fdhB1 (NTH_00146); formate dehydrogenase subunit gamma: fdnI (NTH_00145); formate dehydrogenase beta subunit: nuoF (NTH_00134).
- Oxalyl-CoA => Formyl-CoA. Oxalyl-CoA <=> Formyl-CoA + CO2 (R01908, EC 4.1.1.8). Catalysed by oxalyl-CoA decarboxylase: oxc (NTH_00126).
- Formyl-CoA => Oxalyl-CoA + Formate. Formyl-CoA + Oxalate <=> Formate + Oxalyl-CoA (R07290, EC 2.8.3.16). Catalysed by formyl-CoA transferase: frc (NTH_00127).
- Glycolate <=> Glyoxylate. Glycolate + NADP+ <=> Glyoxylate + NADPH + H+ (R00465, EC 1.1.1.79). Catalysed by glyoxylate/hydroxypyruvate reductase: ghrA_1, ghrA_2.
- Glycolate => Glyoxylate. Glycolate + Acceptor <=> Glyoxylate + Reduced acceptor (R00476, EC 1.1.99.14). Catalysed by glycolate dehydrogenase FAD-linked subunit: NTH_02955; glycolate dehydrogenase FAD-binding subunit: NTH_02952; glycolate dehydrogenase iron-sulfur subunit: lutA_1.
- Glycolate <=> Glyoxylate. Glycolate + NAD+ <=> Glyoxylate + NADH + H+ (R00717, EC 1.1.1.26). Catalysed by glyoxylate reductase: NTH_02245.
- L-Glutamate => L-Glutamine. ATP + L-Glutamate + Ammonia <=> ADP + Orthophosphate + L-Glutamine (R00253, EC 6.3.1.2). Catalysed by glutamine synthetase: puuA_1 (NTH_02904), puuA_2 (NTH_02911), ipuC (NTH_03058), glnA_3 (NTH_04121), glnA_4 (NTH_04260).
- D-Glycerate <=> 2-Hydroxy-3-oxopropanoate. D-Glycerate + NAD+ <=> 2-Hydroxy-3-oxopropanoate + NADH + H+ (R01745, EC 1.1.1.60). Catalysed by 2-hydroxy-3-oxopropionate reductase: glxR_1 (NTH_00685), glxR_2 (NTH_00900).
- D-Glycerate <=> 2-Hydroxy-3-oxopropanoate. D-Glycerate + NADP+ <=> 2-Hydroxy-3-oxopropanoate + NADPH + H+ (R01747, EC 1.1.1.60). Catalysed by 2-hydroxy-3-oxopropionate reductase: glxR_1, glxR_2.
- D-Glycerate => 2-Phospho-D-glycerate. D-Glycerate + ATP <=> 2-Phospho-D-glycerate + ADP (R08572, EC 2.7.1.165). Catalysed by glycerate 2-kinase: ttuD (NTH_01415).
- Acetate => Acetyl-CoA. ATP + Acetate + CoA <=> AMP + Diphosphate + Acetyl-CoA (R00235, EC 6.2.1.1). Catalysed by acetyl-CoA synthetase: acsA_1 (NTH_02003), acs (NTH_04476).
- 4-Hydroxy-2-oxoglutarate <=> Pyruvate + Glyoxylate (R00470, EC 4.1.3.42). Catalysed by 2-dehydro-3-deoxyphosphogluconate aldolase / (4S)-4-hydroxy-2-oxoglutarate aldolase: eda (NTH_01309).
- N-Formylderivatives => Formate. N-Formyl-L-glutamate + H2O <=> Formate + L-Glutamate (R00525, EC 3.5.1.68). Catalysed by N-formylglutamate deformylase: NTH_02153.
- N-Formylderivatives => Formate. 10-Formyltetrahydrofolate + H2O <=> Formate + Tetrahydrofolate (R00944, EC 3.5.1.10). Catalysed by formyltetrahydrofolate deformylase: purU_1 (NTH_01140), purU_2 (NTH_03073).

## Modules complete in this genome
- Glyoxylate cycle (M00012)
- Propanoyl-CoA metabolism, propanoyl-CoA => succinyl-CoA (M00741)
- Glycine cleavage system (M00621)
